N-acetylneuraminate metabolism in Oenanthe oenanthe

Class: Amino-sugar metabolism. Proteins placed by automatic annotation (unreviewed entries).

Member: N-acylneuraminate cytidylyltransferase (EC 2.7.7.43). Genes: Cmas (OENOEN_R05588, A0A7L1ES67)
  an N-acylneuraminate + CTP = a CMP-N-acyl-beta-neuraminate + diphosphate [RHEA:11344]
